Siroheme biosynthesis in Pseudotamlana haliotis

Class: Porphyrin-containing compound metabolism. Proteins placed by automatic annotation (unreviewed entries).

Sub-pathway: sirohydrochlorin from precorrin-2
Step 1 of 1: precorrin-2 dehydrogenase (EC 1.3.1.76). Genes: F6U93_06985 (A0A6N6MHK0)
  precorrin-2 + NAD(+) = sirohydrochlorin + NADH + 2 H(+) [RHEA:15613]
